L-lysine biosynthesis via AAA pathway in Paremcibacter congregatus

Class: Amino-acid biosynthesis. Proteins placed by automatic annotation (unreviewed entries).

Sub-pathway: L-lysine from L-alpha-aminoadipate (fungal route)
Step 3 of 3: saccharopine dehydrogenase (NAD(+), L-lysine-forming) (EC 1.5.1.7). Genes: CRD36_05720 (A0A2G4YXK6)
  L-saccharopine + NAD(+) + H2O = L-lysine + 2-oxoglutarate + NADH + H(+) [RHEA:12440]
